Pathway: Biosynthesis of various plant secondary metabolites - Pseudomonas benzenivorans
KEGG pathway pbez00999
Organism: Pseudomonas benzenivorans (Prokaryotes > Bacteria > other Gammaproteobacteria > Pseudomonas)
Derived from the reference map by orthology, which does not show that the pathway is active here.
Only part of this genome's gene assignments is listed here.
Class: Metabolism > Biosynthesis of other secondary metabolites

Reactions:
  L-Methionine => S-Adenosyl-L-methionine. Orthophosphate + Diphosphate + S-Adenosyl-L-methionine <=> ATP + L-Methionine + H2O (R00177, EC 2.5.1.6). Catalysed by S-adenosylmethionine synthetase: metK (SBP02_19185).
  3-Dehydroshikimate => 3,5-Dehydroshikimate. 3-Dehydroshikimate + NADP+ <=> 3,5-Dehydroshikimate + NADPH + H+ (R12885, EC 1.1.1.25). Catalysed by shikimate dehydrogenase: aroE (SBP02_20570).
